One subsystem of EMBL GEMs Caldithrix abyssi DSM 13497 LF13, a genome-scale metabolic model of Caldithrix abyssi DSM 13497 LF13: 13 reactions and 18 genes.
The model file names no subsystems; reactions are grouped by the subsystem or pathway that their identifiers have in BiGG, VMH, KEGG or MetaCyc, so a group may be only a fragment of its pathway.

1. Alanyl aminopeptidase (cys-gly), EC 3.4.13.18
   Cys-Gly + H2O → L-Cysteine + Glycine  (cytosol)
   Genes: WP_006926821.1 or WP_006928527.1 or WP_006930841.1

2. Cysteine synthase  Thiosulfate, EC 2.5.1.47, 2.5.1.49, 4.2.99.8
   O-Acetyl-L-serine + Reduced thioredoxin + Thiosulfate ⇌ Acetate + L-Cysteine + H+ + Sulfite + Oxidized thioredoxin  (cytosol)
   Genes: WP_006929399.1

3. Cysteine Desulfhydrase, EC 4.4.1.8
   L-Cysteine + H2O → Hydrogen sulfide + Ammonium + Pyruvate  (cytosol)
   Genes: WP_006929754.1 or WP_006929904.1

4. Cysteine synthase, EC 2.5.1.65
   O-Acetyl-L-serine + Hydrogen sulfide → Acetate + L-Cysteine + H+  (cytosol)
   Genes: WP_006926676.1 or WP_006929062.1 or WP_006929399.1 or WP_006930191.1

5. Cysteine desulfurase
   L-Cysteine → L-Alanine + Sulfur  (cytosol)
   Genes: WP_006930108.1

6. Cysteine synthase, EC 2.5.1.47, 2.5.1.65
   O-Acetyl-L-serine + Hydrogen sulfide → Acetate + L-Cysteine  (cytosol)
   Genes: WP_006929399.1

7. Sulfate adenyltransferase, EC 2.7.7.4
   ATP + GTP + H2O + Sulfate → Adenosine 5'-phosphosulfate + GDP + Phosphate + Diphosphate  (cytosol)
   Genes: WP_006928897.1

8. Adenylyl-sulfate kinase, EC 2.7.1.25
   Adenosine 5'-phosphosulfate + ATP → ADP + H+ + 3'-Phosphoadenylyl sulfate  (cytosol)
   Genes: WP_006928057.1 or WP_006930621.1

9. Phosphoadenylyl-sulfate reductase (thioredoxin), EC 1.8.4.8
   3'-Phosphoadenylyl sulfate + Reduced thioredoxin → 2 H+ + Adenosine 3',5'-bisphosphate + Sulfite + Oxidized thioredoxin  (cytosol)
   Genes: WP_006930563.1

10. 3',5'-bisphosphate nucleotidase, EC 3.1.3.7
   H2O + Adenosine 3',5'-bisphosphate → AMP + Phosphate  (cytosol)
   Genes: WP_006927385.1

11. Phosphoadenylyl-sulfate reductase (glutaredoxin), EC 1.8.4.8
   Glutaredoxin (reduced) + 3'-Phosphoadenylyl sulfate → Glutaredoxin (oxidized) + 2 H+ + Adenosine 3',5'-bisphosphate + Sulfite  (cytosol)
   Genes: WP_006927390.1

12. Serine O-acetyltransferase, EC 2.3.1.30
   Acetyl-CoA + L-Serine ⇌ O-Acetyl-L-serine + CoA  (cytosol)
   Genes: WP_006929400.1

13. O-acetyl-L-serine sulfhydrylase, EC 2.5.1.47
   O-Acetyl-L-serine + Thiosulfate → Acetate + S-Sulfo-L-cysteine  (cytosol)
   Genes: WP_006929399.1 or WP_006929530.1

Subsystem: Cysteine Metabolism